Organism: Streptomyces dangxiongensis. Proteins placed by automatic annotation (unreviewed entries).

Member: glucose-1-phosphate adenylyltransferase (EC 2.7.7.27). Genes: glgC (D9753_03690, A0A3G2JBR2)
  alpha-D-glucose 1-phosphate + ATP + H(+) = ADP-alpha-D-glucose + diphosphate [RHEA:12120]
Member: maltokinase (EC 2.7.1.175). Genes: D9753_10835 (A0A3G2JAJ1), D9753_33360 (A0A3G2JKU2)
  D-maltose + ATP = alpha-maltose 1-phosphate + ADP + H(+) [RHEA:31915]
Other members. Genes: glgB (D9753_10840, A0A3G2JID3), glgB (D9753_33355, A0A3G2JKQ6)

Pathway: glycogen biosynthesis (glycan biosynthesis) in Streptomyces dangxiongensis.
